Organism: Micromonospora humi. Proteins placed by automatic annotation (unreviewed entries).

Sub-pathway: L-glutamate from L-proline
Step 1 of 2: proline dehydrogenase (EC 1.5.5.2). Genes: GA0070213_10910 (A0A1C5J508)
  L-proline + a quinone = (S)-1-pyrroline-5-carboxylate + a quinol + H(+) [RHEA:23784]
Step 2 of 2: L-glutamate gamma-semialdehyde dehydrogenase (EC 1.2.1.88). Genes: GA0070213_10437 (A0A1C5HUG5)
  L-glutamate 5-semialdehyde + NAD(+) + H2O = L-glutamate + NADH + 2 H(+) [RHEA:30235]

Pathway: L-proline degradation into L-glutamate (amino-acid degradation) in Micromonospora humi.
